# Glycolysis / Gluconeogenesis - Natrinema thermotolerans
KEGG pathway hjt00010
Organism: Natrinema thermotolerans (Prokaryotes > Archaea > Methanobacteriota > Natrinema)
Genes are placed on KEGG's reference pathway by orthology. The organism may not use every step.
Class: Metabolism > Carbohydrate metabolism

Glycolysis is the process of converting glucose into pyruvate and generating small amounts of ATP (energy) and NADH (reducing power). It is a central pathway that produces important precursor metabolites: six-carbon compounds of glucose-6P and fructose-6P and three-carbon compounds of glycerone-P, glyceraldehyde-3P, glycerate-3P, phosphoenolpyruvate, and pyruvate. Acetyl-CoA, another important precursor metabolite, is produced by oxidative decarboxylation of pyruvate. When the enzyme genes of this pathway are examined in completely sequenced genomes, the reaction steps of three-carbon compounds from glycerone-P to pyruvate form a conserved core module, which is found in almost all organisms and which sometimes contains operon structures in bacterial genomes. Gluconeogenesis is a synthesis pathway of glucose from noncarbohydrate precursors. It is essentially a reversal of glycolysis with minor variations of alternative paths.

Gluconeogenesis, oxaloacetate => fructose-6P (module M00003, complete in this genome)
(1) Oxaloacetate => Phosphoenolpyruvate. ATP + Oxaloacetate <=> ADP + Phosphoenolpyruvate + CO2 (R00341, EC 4.1.1.49). Catalysed by phosphoenolpyruvate carboxykinase (ATP): DVR14_02000.
(2) Phosphoenolpyruvate <=> 2-Phospho-D-glycerate. 2-Phospho-D-glycerate <=> Phosphoenolpyruvate + H2O (R00658, EC 4.2.1.11). Catalysed by enolase 1/2/3: DVR14_17890, DVR14_22020.
(3) 2-Phospho-D-glycerate <=> 3-Phospho-D-glycerate (R01518, EC 5.4.2.12). Catalysed by 2,3-bisphosphoglycerate-independent phosphoglycerate mutase: DVR14_05680.
(4) 3-Phospho-D-glycerate <=> 3-Phospho-D-glyceroyl phosphate. ATP + 3-Phospho-D-glycerate <=> ADP + 3-Phospho-D-glyceroyl phosphate (R01512, EC 2.7.2.3). Catalysed by phosphoglycerate kinase: pgk (DVR14_02995).
(5) 3-Phospho-D-glyceroyl phosphate <=> D-Glyceraldehyde 3-phosphate. D-Glyceraldehyde 3-phosphate + Orthophosphate + NAD+ <=> 3-Phospho-D-glyceroyl phosphate + NADH + H+ (R01061, EC 1.2.1.59). Catalysed by glyceraldehyde-3-phosphate dehydrogenase (NAD(P)+) (phosphorylating): DVR14_08280. Alternatively: D-Glyceraldehyde 3-phosphate + Orthophosphate + NADP+ <=> 3-Phospho-D-glyceroyl phosphate + NADPH + H+ (R01063, EC 1.2.1.59). Catalysed by glyceraldehyde-3-phosphate dehydrogenase (NAD(P)+) (phosphorylating): DVR14_08280.
(6) D-Glyceraldehyde 3-phosphate <=> Glycerone phosphate (R01015, EC 5.3.1.1). Catalysed by triosephosphate isomerase (TIM): DVR14_12440, tpiA (DVR14_19165), tpiA (DVR14_23295).
(7) Glycerone phosphate + D-Glyceraldehyde 3-phosphate <=> D-Fructose 1,6-bisphosphate. D-Fructose 1,6-bisphosphate <=> Glycerone phosphate + D-Glyceraldehyde 3-phosphate (R01068, EC 4.1.2.13). Catalysed by fructose-bisphosphate aldolase, class I: DVR14_04445; fructose-bisphosphate aldolase / 2-amino-3,7-dideoxy-D-threo-hept-6-ulosonate synthase: DVR14_06585.
(8) D-Fructose 1,6-bisphosphate => D-Fructose 6-phosphate. D-Fructose 1,6-bisphosphate + H2O <=> D-Fructose 6-phosphate + Orthophosphate (R00762, EC 3.1.3.11). Catalysed by fructose-1,6-bisphosphatase I: DVR14_04450.

Pyruvate oxidation, pyruvate => acetyl-CoA (module M00307, complete in this genome)
(1) Pyruvate + Thiamin diphosphate => 2-(alpha-Hydroxyethyl)thiamine diphosphate. Pyruvate + Thiamin diphosphate <=> 2-(alpha-Hydroxyethyl)thiamine diphosphate + CO2 (R00014, EC 1.2.4.1). Catalysed by pyruvate dehydrogenase E1 component subunit alpha: pdhA (DVR14_10515), pdhA (DVR14_11435); pyruvate dehydrogenase E1 component subunit beta: DVR14_10520.
(2) 2-(alpha-Hydroxyethyl)thiamine diphosphate + Enzyme N6-(lipoyl)lysine <=> [Dihydrolipoyllysine-residue acetyltransferase] S-acetyldihydrolipoyllysine + Thiamin diphosphate (R03270, EC 1.2.4.1). Catalysed by pyruvate dehydrogenase E1 component subunit alpha: pdhA; pyruvate dehydrogenase E1 component subunit beta: DVR14_10520.
(3) [Dihydrolipoyllysine-residue acetyltransferase] S-acetyldihydrolipoyllysine <=> Acetyl-CoA + Enzyme N6-(dihydrolipoyl)lysine. Acetyl-CoA + Enzyme N6-(dihydrolipoyl)lysine <=> CoA + [Dihydrolipoyllysine-residue acetyltransferase] S-acetyldihydrolipoyllysine (R02569, EC 2.3.1.12). Catalysed by pyruvate dehydrogenase E2 component (dihydrolipoyllysine-residue acetyltransferase): DVR14_10525.
Alternative to steps 1-3: Pyruvate => Acetyl-CoA. Pyruvate + CoA + NAD+ <=> Acetyl-CoA + CO2 + NADH + H+ (R00209, EC 1.2.1.104). Catalysed by pyruvate dehydrogenase E1 component subunit alpha: pdhA; pyruvate dehydrogenase E1 component subunit beta: DVR14_10520; dihydrolipoyl dehydrogenase: DVR14_10530; pyruvate dehydrogenase E2 component (dihydrolipoyllysine-residue acetyltransferase): DVR14_10525. Alternatively: 2 Reduced ferredoxin + Acetyl-CoA + CO2 + 2 H+ <=> 2 Oxidized ferredoxin + Pyruvate + CoA (R01196, EC 1.2.7.1, 1.2.7.11). Catalysed by pyruvate ferredoxin oxidoreductase alpha subunit: DVR14_04700; pyruvate ferredoxin oxidoreductase beta subunit: DVR14_04695; 2-oxoglutarate/2-oxoacid ferredoxin oxidoreductase subunit alpha: DVR14_18590, DVR14_22725; 2-oxoglutarate/2-oxoacid ferredoxin oxidoreductase subunit beta: DVR14_18585, DVR14_22720.
(4) Enzyme N6-(dihydrolipoyl)lysine <=> Enzyme N6-(lipoyl)lysine. Enzyme N6-(dihydrolipoyl)lysine + NAD+ <=> Enzyme N6-(lipoyl)lysine + NADH + H+ (R07618, EC 1.8.1.4). Catalysed by dihydrolipoyl dehydrogenase: DVR14_10530.

Glycolysis (Embden-Meyerhof pathway), glucose => pyruvate (module M00001, partly present)
(1) alpha-D-Glucose => alpha-D-Glucose 6-phosphate. ATP + alpha-D-Glucose <=> ADP + alpha-D-Glucose 6-phosphate (R01786, EC 2.7.1.2). Catalysed by glucokinase: DVR14_12510.
(2) alpha-D-Glucose 6-phosphate <=> D-Fructose 6-phosphate (R13199, EC 5.3.1.9). Catalysed by glucose-6-phosphate isomerase: DVR14_06745.
(3) D-Fructose 6-phosphate => D-Fructose 1,6-bisphosphate. Reaction R00756 or R05805. No gene is listed for this step.
(4) D-Fructose 1,6-bisphosphate <=> Glycerone phosphate + D-Glyceraldehyde 3-phosphate. Reaction R01068 (DVR14_04445, DVR14_06585), as in step 7 of module M00003.
(5) Glycerone phosphate <=> D-Glyceraldehyde 3-phosphate. Reaction R01015 (DVR14_12440, tpiA), as in step 6 of module M00003.
(6) D-Glyceraldehyde 3-phosphate <=> 3-Phospho-D-glyceroyl phosphate. Reaction R01061 (DVR14_08280), as in step 5 of module M00003. Alternatively: Reaction R01063 (DVR14_08280), as in step 5 of module M00003.
(7) 3-Phospho-D-glyceroyl phosphate <=> 3-Phospho-D-glycerate. Reaction R01512 (pgk), as in step 4 of module M00003.
(8) 3-Phospho-D-glycerate <=> 2-Phospho-D-glycerate. Reaction R01518 (DVR14_05680), as in step 3 of module M00003.
(9) 2-Phospho-D-glycerate <=> Phosphoenolpyruvate. Reaction R00658 (DVR14_17890, DVR14_22020), as in step 2 of module M00003.
(10) Phosphoenolpyruvate => Pyruvate. ATP + Pyruvate <=> ADP + Phosphoenolpyruvate (R00200, EC 2.7.1.40). Catalysed by pyruvate kinase: pyk (DVR14_06690).

Further reactions
beta-D-Glucose => beta-D-Glucose 6-phosphate. ATP + beta-D-Glucose <=> ADP + beta-D-Glucose 6-phosphate (R01600, EC 2.7.1.2). Catalysed by glucokinase: DVR14_12510.
alpha-D-Glucose 6-phosphate <=> beta-D-Glucose 6-phosphate (R02739, EC 5.3.1.9). Catalysed by glucose-6-phosphate isomerase: DVR14_06745.
alpha-D-Glucose 6-phosphate <=> beta-D-Fructose 6-phosphate (R02740, EC 5.3.1.9). Catalysed by glucose-6-phosphate isomerase: DVR14_06745.
D-Glyceraldehyde 3-phosphate => 3-Phospho-D-glycerate. D-Glyceraldehyde 3-phosphate + NADP+ + H2O <=> 3-Phospho-D-glycerate + NADPH + H+ (R01058, EC 1.2.1.90). Catalysed by glyceraldehyde-3-phosphate dehydrogenase [NAD(P)+]: DVR14_02090.
D-Glyceraldehyde 3-phosphate => 3-Phospho-D-glycerate. D-Glyceraldehyde 3-phosphate + NAD+ + H2O <=> 3-Phospho-D-glycerate + NADH + H+ (R10860, EC 1.2.1.90). Catalysed by glyceraldehyde-3-phosphate dehydrogenase [NAD(P)+]: DVR14_02090.
Pyruvate <=> Phosphoenolpyruvate. ATP + Pyruvate + H2O <=> AMP + Phosphoenolpyruvate + Orthophosphate (R00199, EC 2.7.9.2). Catalysed by pyruvate, water dikinase: DVR14_05555.
Acetyl-CoA => Acetate. ATP + Acetate + CoA <=> ADP + Acetyl-CoA + Orthophosphate (R00229, EC 6.2.1.13). Catalysed by acetate---CoA ligase (ADP-forming): DVR14_02140.
Acetate => Acetyl-CoA. ATP + Acetate + CoA <=> AMP + Diphosphate + Acetyl-CoA (R00235, EC 6.2.1.1). Catalysed by acetyl-CoA synthetase: acs (DVR14_03370), acs (DVR14_03380), DVR14_04730, DVR14_05490, DVR14_10905, DVR14_24225.
Acetaldehyde <=> Acetate. Acetaldehyde + NAD+ + H2O <=> Acetate + NADH + H+ (R00710, EC 1.2.1.3). Catalysed by aldehyde dehydrogenase (NAD+): DVR14_02375, DVR14_04520, DVR14_08010, DVR14_08190, DVR14_17375, DVR14_21505.
Ethanol <=> Acetaldehyde. Ethanol + NAD+ <=> Acetaldehyde + NADH + H+ (R00754, EC 1.1.1.1). Catalysed by alcohol dehydrogenase, propanol-preferring: DVR14_08950, DVR14_17540, DVR14_21670.
D-Glucose 1-phosphate <=> alpha-D-Glucose 6-phosphate (R00959, EC 5.4.2.2). Catalysed by phosphomannomutase / phosphoglucomutase: glmM (DVR14_09810).
Ethanol <=> Acetaldehyde. Ethanol + 2 Ferricytochrome c <=> 2 Ferrocytochrome c + Acetaldehyde + 2 H+ (R05198, EC 1.1.2.8). Catalysed by alcohol dehydrogenase (cytochrome c): DVR14_04660, DVR14_17190, DVR14_21320.

Modules complete in this genome
Glycolysis, core module involving three-carbon compounds (M00002)
Gluconeogenesis, oxaloacetate => fructose-6P (M00003)
Pyruvate oxidation, pyruvate => acetyl-CoA (M00307)
